Path2Models BMID000000142047: Butanoate metabolism
Organism: Candida albicans (strain SC5314 / ATCC MYA-2876)
16 reactions and 42 genes.
The model assigns no subsystems; reactions are grouped by the KEGG pathway of their KEGG reaction, so a group may be only a fragment of its pathway. Arrows are two-way because the pipeline did not curate directions.

- H(+) + crotonoyl-CoA(4-) + FADH2 <-> H(+) + butanoyl-CoA + FAD in the intracellular. Butanoyl-CoA:oxygen 2-oxidoreductase (EC 1.3.3.6, 1.3.8.1, 1.3.8.7, 1.3.99.-, 1.3.99.2, 1.3.99.3), encoded by CaO19_7288 or CaO19_13146 or CaO19_1652 or CaO19_5723 or CaO19_9221.
- H(+) + NADH(2-) + crotonoyl-CoA(4-) <-> butanoyl-CoA + NAD(+) in the intracellular. Butanoyl-CoA:(acceptor) 2,3-oxidoreductase (EC 1.3.1.44, 1.3.8.1, 1.3.99.2), encoded by CaO19_13146 or CaO19_1652 or CaO19_5723 or CaO19_7288 or CaO19_9221.
- 2 H(+) + NADH(2-) + succinate(2-) <-> 4-oxobutanoate + H2O + NAD(+) in the intracellular. Succinate-semialdehyde:NAD+ oxidoreductase (EC 1.2.1.16, 1.2.1.24), encoded by CaO19_345 or CaO19_7978.
- H(+) + NADH(2-) + (R)-acetoin <-> (R,R)-butane-2,3-diol + NAD(+) in the intracellular. (R,R)-Butane-2,3-diol:NAD+ oxidoreductase (EC 1.1.1.4), encoded by CaO19_769.
- H(+) + NADH(2-) + butane-2,3-dione <-> (R)-acetoin + NAD(+) in the intracellular. (R)-Acetoin:NAD+ oxidoreductase (EC 1.1.1.303, 1.1.1.4, 1.1.1.5), encoded by CaO19_769.
- 2 H(+) + succinate(2-) + NADPH <-> 4-oxobutanoate + H2O + NADP(+) in the intracellular. Succinate-semialdehyde:NADP+ oxidoreductase (EC 1.2.1.16, 1.2.1.79), encoded by CaO19_345 or CaO19_7978.
- 4-oxobutanoate + L-glutamate <-> 4-aminobutanoate + 2-oxoglutarate in the intracellular. 4-aminobutanoate:2-oxoglutarate aminotransferase (EC 2.6.1.19), encoded by CaO19_8421 or CaO19_8474 or CaO19_854.
- H(+) + L-glutamate <-> CO(2) + 4-aminobutanoate in the intracellular. L-glutamate 1-carboxy-lyase (4-aminobutanoate-forming) (EC 4.1.1.15, 4.1.1.19), encoded by CaO19_1153 or CaO19_12848 or CaO19_5393 or CaO19_8745.
- 4-oxobutanoate + L-alanine zwitterion <-> 4-aminobutanoate + pyruvate in the intracellular. 4-aminobutyrate transaminase (pyruvate dependent) (EC 2.6.1.-, 2.6.1.96), encoded by CaO19_8421 or CaO19_8474 or CaO19_854.
- H(+) + 2 pyruvate <-> CO(2) + 2-acetyllactate in the intracellular. pyruvate:pyruvate acetaldehydetransferase (decarboxylating) (EC 2.2.1.6, 4.1.3.18), encoded by CaO19_12119 or CaO19_1613 or CaO19_4650.
- H(+) + CO(2) + reduced ferredoxin + acetyl-CoA(4-) <-> CoA + oxidized ferredoxin + pyruvate in the intracellular. pyruvate:ferredoxin 2-oxidoreductase (CoA-acetylating) (EC 1.2.7.-, 1.2.7.1), encoded by CaO19_10609 or CaO19_12753 or CaO19_13546 or CaO19_13914 or CaO19_3097 or CaO19_5294 or CaO19_6127 or CaO19_6561.
- CoA + pyruvate <-> acetyl-CoA(4-) + formate in the intracellular. Acetyl-CoA:formate C-acetyltransferase (EC 1.97.1.4, 2.3.1.54), encoded by CaO19_10609 or CaO19_12753 or CaO19_13546 or CaO19_13914 or CaO19_3097 or CaO19_5294 or CaO19_6127 or CaO19_6561.
- CoA + acetoacetyl-CoA(4-) <-> 2 acetyl-CoA(4-) in the intracellular. Acetyl-CoA:acetyl-CoA C-acetyltransferase (EC 2.3.1.16, 2.3.1.9), encoded by CaO19_1591.
- H(+) + CoA + (3S)-3-hydroxy-3-methylglutaryl-CoA(5-) <-> acetoacetyl-CoA(4-) + H2O + acetyl-CoA(4-) in the intracellular. acetyl-CoA:acetoacetyl-CoA C-acetyltransferase (thioester-hydrolysing, carboxymethyl-forming) (EC 2.3.3.10, 4.1.3.5), encoded by CaO19_7312.
- acetoacetate + succinyl-CoA(5-) <-> acetoacetyl-CoA(4-) + succinate(2-) in the intracellular. succinyl-CoA:acetoacetate CoA-transferase (EC 2.8.3.5), encoded by CaO19_2281 or CaO19_9821.
- succinate(2-) + Ubiquinone <-> Ubiquinol + fumarate(2-) in the intracellular. Succinate:ubiquinone oxidoreductase (EC 1.3.5.1), encoded by CaO19_10389 or CaO19_11505 or CaO19_11949 or CaO19_1480 or CaO19_2871 or CaO19_4022 or CaO19_440 or CaO19_4468 or CaO19_637 or CaO19_8070 or CaO19_8251 or CaO19_9055.